Organism: Mus musculus
Source: Rat Genome Database disease ontology annotations
Evidence codes: ISO sequence orthology

Genes annotated directly (1):
- Mettl5 (methyltransferase 5, N6-adenosine): ISO from OMIM; ISO from ClinVar PMID:25741868

Disease: autosomal recessive intellectual developmental disorder 72
An autosomal recessive intellectual developmental disorder that has material basis in homozygous mutation in the METTL5 gene on chromosome 2q31.
Identifier: DOID:0080765
Synonyms: autosomal recessive mental retardation 72; MRT72
Parent terms: is a autosomal recessive intellectual developmental disorder
